# Fructose and mannose metabolism - Salinispora arenicola
KEGG pathway saq00051
Organism: Salinispora arenicola (Prokaryotes > Bacteria > Actinomycetota > Salinispora)
The steps and any description are KEGG's general ones. This genome's genes are matched to them by orthology.
Class: Metabolism > Carbohydrate metabolism

[GDP-Man biosynthesis, Fru-6P => GDP-Man (module M01000, complete in this genome)]
Step 1: D-Fructose 6-phosphate <=> D-Mannose 6-phosphate. D-Mannose 6-phosphate <=> D-Fructose 6-phosphate (R00772, EC 5.3.1.8). Catalysed by mannose-6-phosphate isomerase: Sare_0902; glucose/mannose-6-phosphate isomerase: Sare_0900.
Step 2: D-Mannose 6-phosphate <=> D-Mannose 1-phosphate (R01818, EC 5.4.2.8). Catalysed by phosphomannomutase: Sare_0774, Sare_0898.
Step 3: D-Mannose 1-phosphate => GDP-mannose. GTP + D-Mannose 1-phosphate <=> Diphosphate + GDP-mannose (R00885, EC 2.7.7.13). Catalysed by mannose-1-phosphate guanylyltransferase: Sare_0882.

[Further reactions]
  D-Fructose => D-Fructose 6-phosphate. ATP + D-Fructose <=> ADP + D-Fructose 6-phosphate (R00760, EC 2.7.1.4). Catalysed by fructokinase: Sare_3490.
  D-Fructose 6-phosphate => D-Fructose 1,6-bisphosphate. ATP + D-Fructose 6-phosphate <=> ADP + D-Fructose 1,6-bisphosphate (R00756, EC 2.7.1.11). Catalysed by ATP-dependent phosphofructokinase / diphosphate-dependent phosphofructokinase: Sare_3497.
  D-Fructose 1,6-bisphosphate => D-Fructose 6-phosphate. D-Fructose 1,6-bisphosphate + H2O <=> D-Fructose 6-phosphate + Orthophosphate (R00762, EC 3.1.3.11). Catalysed by fructose-1,6-bisphosphatase II: Sare_0820.
  D-Fructose 6-phosphate <=> D-Fructose 1,6-bisphosphate. Diphosphate + D-Fructose 6-phosphate <=> Orthophosphate + D-Fructose 1,6-bisphosphate (R00764, EC 2.7.1.90). Catalysed by ATP-dependent phosphofructokinase / diphosphate-dependent phosphofructokinase: Sare_3497.
  D-Fructose 1,6-bisphosphate <=> D-Glyceraldehyde 3-phosphate. D-Fructose 1,6-bisphosphate <=> Glycerone phosphate + D-Glyceraldehyde 3-phosphate (R01068, EC 4.1.2.13). Catalysed by fructose-bisphosphate aldolase, class II: Sare_0135.
  D-Glyceraldehyde 3-phosphate <=> Glycerone phosphate (R01015, EC 5.3.1.1). Catalysed by triosephosphate isomerase (TIM): Sare_3323.
  D-Fructose 1-phosphate <=> Glycerone phosphate + D-Glyceraldehyde (R02568, EC 4.1.2.13). Catalysed by fructose-bisphosphate aldolase, class II: Sare_0135.
  D-Fructose 1-phosphate => D-Fructose 1,6-bisphosphate. ATP + D-Fructose 1-phosphate <=> ADP + D-Fructose 1,6-bisphosphate (R13203, EC 2.7.1.56). Catalysed by 1-phosphofructokinase: Sare_4850.
  D-Sorbitol <=> D-Fructose. D-Sorbitol + NAD+ <=> D-Fructose + NADH + H+ (R00875, EC 1.1.1.14). Catalysed by L-iditol 2-dehydrogenase: Sare_4846.
  alpha-D-Glucose <=> D-Fructose (R00878, EC 5.3.1.5). Catalysed by xylose isomerase: Sare_3973.
  D-Allose 6-phosphate <=> D-Allulose 6-phosphate (R09030, EC 5.3.1.6). Catalysed by ribose 5-phosphate isomerase B: Sare_3889.
  D-Mannitol 1-phosphate <=> Mannitol. D-Mannitol 1-phosphate + H2O <=> Mannitol + Orthophosphate (R02167, EC 3.1.3.22). Catalysed by mannitol-1-/sugar-/sorbitol-6-phosphatase: Sare_4784.
  Mannitol => D-Mannitol 1-phosphate. Protein N(pi)-phospho-L-histidine + Mannitol <=> Protein histidine + D-Mannitol 1-phosphate (R02704, EC 2.7.1.197). Catalysed by mannitol PTS system EIIA component: Sare_4847; mannitol PTS system EIICBA or EIICB component: Sare_4849.

[Compounds on the reference map, across all species]
D-Fructose 6-phosphate; D-Fructose; GDP-mannose; Glycerone phosphate; D-Glyceraldehyde 3-phosphate; D-Mannose; (S)-Lactate; L-Sorbose; alpha-D-Glucose; D-Mannose 6-phosphate; GDP-L-fucose; D-Fructose 1,6-bisphosphate; Mannitol; (S)-Lactaldehyde; Mannan; L-Rhamnose; D-Glyceraldehyde; D-Mannose 1-phosphate; D-Mannitol 1-phosphate; beta-D-Fructose 2,6-bisphosphate; D-Sorbitol; L-Rhamnulose; GDP-D-mannuronate; L-Fucose; D-Fructose 1-phosphate; Sorbitol 6-phosphate; L-Fuculose 1-phosphate; L-Rhamnulose 1-phosphate; GDP-4-dehydro-6-deoxy-D-mannose; Fructan; D-Allose; L-Fuconate; L-Fuculose; (Alginate)n; L-Rhamnonate; L-Rhamnofuranose; 1,4-beta-D-Mannan; Sorbose 1-phosphate; D-Allose 6-phosphate; GDP-6-deoxy-D-talose; L-Fucose 1-phosphate; L-Rhamnono-1,4-lactone; GDP-6-deoxy-D-mannose; beta-D-Fructose 2-phosphate; 2-Dehydro-3-deoxy-L-fuconate; 2-Dehydro-3-deoxy-L-rhamnonate; (beta-D-Mannuronate)n; Oligouronide with 4-deoxy-alpha-L-erythro-hex-4-enopyranuronosyl group; ADP-mannose; 2-(alpha-D-Mannosyl)-3-phosphoglycerate; 2-O-(alpha-D-Mannosyl)-D-glycerate; L-Fucono-1,5-lactone; D-Allulose 6-phosphate; 2,4-Diketo-3-deoxy-L-fuconate; beta-L-Fucopyranose

[Modules complete in this genome]
  GDP-Man biosynthesis, Fru-6P => GDP-Man (M01000)

[Related pathways]
  Glycolysis / Gluconeogenesis; Galactose metabolism; Ascorbate and aldarate metabolism; Amino sugar and nucleotide sugar metabolism; Pyruvate metabolism
